One subsystem of AGORA2 Lactobacillus animalis ERR2221280, a genome-scale metabolic model of Lactobacillus animalis ERR2221280, version 2.01: 6 reactions and 6 genes.
Reactions are grouped by the subsystem they have in other AGORA2 strains.

- D-Fructose 1-phosphate <=> Dihydroxyacetone phosphate + D-Glyceraldehyde in the cytoplasm. D-Fructose 1-Phosphate D-Glyceraldehyde-3-Phosphate-Lyase (EC 4.1.2.13), encoded by ERR2221280.contigs.RAST.CDS.262.
- ATP + D-Fructose => ADP + D-Fructose 6-phosphate + H+ in the cytoplasm. Hexokinase (D-Fructose:ATP) (EC 2.7.1.1, 2.7.1.4), encoded by ERR2221280.contigs.RAST.CDS.367.
- D-Fructose 6-phosphate + phosphate => Acetyl phosphate + D-Erythrose 4-phosphate + H2O in the cytoplasm. D-Fructose-6-phosphate D-erythrose-4-phosphate-lyase (EC 4.1.2.22), encoded by ERR2221280.contigs.RAST.CDS.1407.
- D-Mannose 6-phosphate <=> D-Fructose 6-phosphate in the cytoplasm. Mannose-6-Phosphate Isomerase (EC 5.3.1.8), encoded by ERR2221280.contigs.RAST.CDS.470.
- H2O + mannotriose (beta-1,4) <=> D-Galactose + Melibiose in the cytoplasm. Alpha-galactosidase (EC 3.2.1.22), encoded by ERR2221280.contigs.RAST.CDS.6.
- D-Mannose 1-phosphate <=> D-Mannose 6-phosphate in the cytoplasm. Phosphomannomutase (EC 5.4.2.8), encoded by ERR2221280.contigs.RAST.CDS.1666.

Subsystem: Fructose and mannose metabolism